Organism: Xenorhabdus beddingii. Proteins placed by automatic annotation (unreviewed entries).

Member: 3-deoxy-manno-octulosonate-8-phosphatase (EC 3.1.3.45). Genes: Xbed_02505 (A0A1Y2SK59)
  3-deoxy-alpha-D-manno-2-octulosonate-8-phosphate + H2O = 3-deoxy-alpha-D-manno-oct-2-ulosonate + phosphate [RHEA:11500]
Member: 3-deoxy-8-phosphooctulonate synthase (EC 2.5.1.55). Genes: kdsA (Xbed_02228, A0A1Y2SKZ5)
  D-arabinose 5-phosphate + phosphoenolpyruvate + H2O = 3-deoxy-alpha-D-manno-2-octulosonate-8-phosphate + phosphate [RHEA:14053]
Member: UDP-4-amino-4-deoxy-L-arabinose formyltransferase (EC 2.1.2.13); UDP-glucuronic acid oxidase (UDP-4-keto-hexauronic acid decarboxylating) (EC 1.1.1.305). Genes: arnA (Xbed_01245, A0A1Y2SR22)
  UDP-4-amino-4-deoxy-beta-L-arabinose + (6R)-10-formyltetrahydrofolate = UDP-4-deoxy-4-formamido-beta-L-arabinose + (6S)-5,6,7,8-tetrahydrofolate + H(+) [RHEA:24706]
  UDP-alpha-D-glucuronate + NAD(+) = UDP-beta-L-threo-pentopyranos-4-ulose + CO2 + NADH [RHEA:24702]
Member: UDP-4-amino-4-deoxy-L-arabinose aminotransferase (EC 2.6.1.87). Genes: arnB (Xbed_01247, A0A1Y2SPQ3)
  UDP-4-amino-4-deoxy-beta-L-arabinose + 2-oxoglutarate = UDP-beta-L-threo-pentopyranos-4-ulose + L-glutamate [RHEA:24710]
Member: undecaprenyl-phosphate 4-deoxy-4-formamido-L-arabinose transferase (EC 2.4.2.53). Genes: arnC (Xbed_01246, A0A1Y2SRF0)
  UDP-4-deoxy-4-formamido-beta-L-arabinose + di-trans,octa-cis-undecaprenyl phosphate = 4-deoxy-4-formamido-alpha-L-arabinopyranosyl di-trans,octa-cis-undecaprenyl phosphate + UDP [RHEA:27722]
Member: 4-deoxy-4-formamido-L-arabinose-phosphoundecaprenol deformylase (EC 3.5.1.n3). Genes: arnD (Xbed_01244, A0A1Y2SSG0)
  4-deoxy-4-formamido-alpha-L-arabinopyranosyl di-trans,octa-cis-undecaprenyl phosphate + H2O = 4-amino-4-deoxy-alpha-L-arabinopyranosyl di-trans,octa-cis-undecaprenyl phosphate + formate [RHEA:27734]
Member: Kdo2-lipid IVA acyltransferase (EC 2.3.1.241). Genes: lpxL (Xbed_00794, A0A1Y2SQR6)
  an alpha-Kdo-(2->4)-alpha-Kdo-(2->6)-lipid IVA + a fatty acyl-[ACP] = an alpha-Kdo-(2->4)-alpha-Kdo-(2->6)-(acyl)-lipid IVA + holo-[ACP] [RHEA:69396]
Member: acyl-Kdo2-lipid IVA acyltransferase (EC 2.3.1.243). Genes: lpxM (Xbed_02289, A0A1Y2SL73)
  an alpha-Kdo-(2->4)-alpha-Kdo-(2->6)-(acyl)-lipid IVA + a fatty acyl-[ACP] = an alpha-Kdo-(2->4)-alpha-Kdo-(2->6)-lipid A + holo-[ACP] [RHEA:69400]
Member: Kdo2-lipid A phosphotransferase (EC 2.7.4.29). Genes: lpxT (Xbed_02133, A0A1Y2SPN6)
  an alpha-Kdo-(2->4)-alpha-Kdo-(2->6)-lipid A + di-trans,octa-cis-undecaprenyl diphosphate = an alpha-D-Kdo-(2->4)-alpha-D-Kdo-(2->6)-lipid A 1-diphosphate + di-trans,octa-cis-undecaprenyl phosphate [RHEA:74291]
Other members. Genes: arnF (Xbed_01241, A0A1Y2SNT4)

Pathway: lipopolysaccharide biosynthesis (bacterial outer membrane biogenesis) in Xenorhabdus beddingii.
